One subsystem of EMBL GEMs Salegentibacter flavus DSM 17794, a genome-scale metabolic model of Salegentibacter flavus DSM 17794: 4 reactions and 2 genes.
The model file names no subsystems; reactions are grouped by the subsystem or pathway that their identifiers have in BiGG, VMH, KEGG or MetaCyc, so a group may be only a fragment of its pathway.

1. GLYCL 2, EC 2.1.2.10
   CO2 + 5,10-Methylenetetrahydrofolate + NADH + Ammonium → Glycine + NAD+ + 5,6,7,8-Tetrahydrofolate  (cytosol)
   Genes: WP_093406928.1

2. Carboxylic acid dissociation
   CO2 + H2O ⇌ Carbonic acid  (cytosol)
   Genes: WP_093409212.1

3. Nitrite Reductase (Ubiquinole-8, periplasm)
   3 Ubiquinol-8 [cytosol] + 2 H+ [periplasm] + Nitrite [periplasm] → 3 Ubiquinone-8 [cytosol] + 2 H2O [periplasm] + Ammonium [periplasm]

4. Nitrite Reductase (Menaquinole-8, periplasm)
   3 Menaquinol 8 [cytosol] + 2 H+ [periplasm] + Nitrite [periplasm] → 3 Menaquinone 8 [cytosol] + 2 H2O [periplasm] + Ammonium [periplasm]

Subsystem: Nitrogen metabolism